Organism: Carpinus fangiana
Source: MapMan bin assignment (PLAZA 5.0)

Genes assigned to this bin (5):
Cfa002802, Cfa002804, Cfa002801, Cfa018309, Cfa002803

MapMan bin: Phytohormone action > signalling peptides > CRP (cysteine-rich-peptide) category > EC1-peptide activity > EC1-precursor polypeptide
Identifier: 11.10.2.5.1
Parent bin: Phytohormone action > signalling peptides > CRP (cysteine-rich-peptide) category > EC1-peptide activity
